Sucrose metabolism in Thermoanaerobacterium xylanolyticum LX-11

Class: Glycan biosynthesis. Proteins placed by automatic annotation (unreviewed entries).

Other members. Genes: Thexy_0936 (F6BJR7)
